# Protein export - Pseudomonas abietaniphila
KEGG pathway pabn03060
Organism: Pseudomonas abietaniphila (Prokaryotes > Bacteria > other Gammaproteobacteria > Pseudomonas)
Projected from a reference pathway through KEGG orthologs, so not all of it need apply to this organism.
Only part of this genome's gene assignments is listed here.
Class: Genetic Information Processing > Folding, sorting and degradation

The protein export is the active transport of proteins from the cytoplasm to the exterior of the cell, or to the periplasmic compartment in Gram-negative bacteria. The sec dependent pathway is the general protein export system that transports newly synthesized proteins into or across the cell membrane. The translocation channel is formed from a conserved trimeric membrane protein complex, called the Sec61/SecY complex. The twin-arginine translocation (Tat) pathway is another protein transport system that transports folded proteins in bacteria, archaea, and chloroplasts. Many Tat systems comprise three functionally different membrane proteins, TatA, TatB, and TatC, but TatA and TatE seem to have overlapping functions, with TatA having by far the more important role.

Genes
* ffs (ABDX87_23000): signal recognition particle 4.5S RNA [K01983]
* secE (ABDX87_11290): preprotein translocase subunit SecE [K03073]
* secF (ABDX87_19030): preprotein translocase subunit SecF [K03074]
* secG (ABDX87_17780): preprotein translocase subunit SecG [K03075]
* secY (ABDX87_11125): preprotein translocase subunit SecY [K03076]
* lspA (ABDX87_17320): signal peptidase II [K03101; EC 3.4.23.36]
* yajC (ABDX87_19020): preprotein translocase subunit YajC [K03210]
